Organism: Elaeis guineensis
Source: MapMan bin assignment (PLAZA 5.0)

Genes assigned to this bin (2):
- p5.00_sc00162_p0006
- p5.00_sc00744_p0002

MapMan bin: Cellular respiration > pyruvate oxidation > mitochondrial pyruvate dehydrogenase complex > component E1 heterodimer > subunit beta
Identifier: 2.2.1.1.2
Parent bin: Cellular respiration > pyruvate oxidation > mitochondrial pyruvate dehydrogenase complex > component E1 heterodimer
